A KEGG organism pathway
Organism: Methylosinus sporium (Prokaryotes > Bacteria > Alphaproteobacteria > Methylosinus)
Genes are placed on KEGG's reference pathway by orthology. The organism may not use every step.
Only part of this genome's gene assignments is listed here.

[Interactions and regulation (reference wiring, genes placed by orthology)]
* Key: -> activation, -| inhibition, => induced expression, =| repressed expression, --- binding, -+- dissociation, ..> indirect effect, -/- lost interaction, ... state change.
* moaD --- moeB

[Genes]
* mnmA (MSP5_003507): tRNA-uridine 2-sulfurtransferase [K00566; EC 2.8.1.13]
* sseA (MSP5_002418): thiosulfate/3-mercaptopyruvate sulfurtransferase [K01011; EC 2.8.1.1, 2.8.1.2]
* thiS (MSP5_003266): sulfur carrier protein [K03154]
* moaD (MSP5_001449): sulfur-carrier protein [K03636]
* moaC (MSP5_001616): cyclic pyranopterin monophosphate synthase [K03637; EC 4.6.1.17]
* moaA (MSP5_002592): GTP 3',8-cyclase [K03639; EC 4.1.99.22]
* mog (MSP5_001380): molybdopterin adenylyltransferase [K03831; EC 2.7.7.75]
* moeB (MSP5_003538): molybdopterin-synthase adenylyltransferase [K21029; EC 2.7.7.80]

This pathway is Sulfur relay system - Methylosinus sporium.
KEGG pathway mspr04122
Class: Genetic Information Processing > Folding, sorting and degradation
